Polypeptide chain elongation in Chlamydia poikilotherma

Class: Protein biosynthesis. Proteins placed by automatic annotation (unreviewed entries).

Other members. Genes: efp_2 (C834K_0894, A0A3B0PTY0), efp_1 (C834K_0580, A0A3B0QGN4)
